A KEGG organism pathway
Organism: Anastrepha ludens (Mexican fruit fly) (Eukaryotes > Animals > Insects > Diptera)
The steps and any description are KEGG's general ones. This genome's genes are matched to them by orthology.

Genes
  Iswi (128866204): chromatin-remodeling complex ATPase chain Iswi [K11654; EC 5.6.2.-]
  Acf (128856028): bromodomain adjacent to zinc finger domain protein 1A [K11655]
  tou (128866418): uncharacterized protein LOC128866418 isoform X1 [K26167]
  Chrac-16 (128866907): chromatin accessibility complex 16kD protein [K11656]
  Chrac-14 (128859093): DNA polymerase epsilon subunit 3 [K02326; EC 2.7.7.7]
  128865269: uncharacterized protein LOC128865269 [K11657]
  E(bx) (128860966): nucleosome-remodeling factor subunit NURF301 isoform X1 [K11728]
  Caf1-55 (128868568): chromatin assembly factor 1 p55 subunit [K10752]
  128864165: basic-leucine zipper transcription factor A isoform X1 [K23406]
  Nurf-38 (128865932): inorganic pyrophosphatase [K11726; EC 3.6.1.1]
  Mi-2 (128860954): chromodomain-helicase-DNA-binding protein Mi-2 homolog [K11643; EC 5.6.2.-]
  HDAC1 (128861376): histone deacetylase HDAC1 [K06067; EC 3.5.1.98]
  MBD-like (128864541): methyl-CpG-binding domain protein 2 isoform X1 [K11590]
  MTA1-like (128855120): metastasis-associated protein MTA1 isoform X1 [K11660]
  simj (128861177): transcriptional repressor p66 alpha isoform X1 [K23194]
  brm (128860156): ATP-dependent helicase brm [K11647; EC 5.6.2.-]
  Snr1 (128865077): SWI/SNF-related matrix-associated actin-dependent regulator of chromatin subfamily B member 1 [K11648]
  mor (128863013): SWI/SNF complex subunit SMARCC2 isoform X1 [K11649]
  Bap60 (128858148): brahma-associated protein of 60 kDa [K11650]
  Bap111 (128856963): SWI/SNF-related matrix-associated actin-dependent regulator of chromatin subfamily E member 1 [K11651]
  128854910: actin-3, muscle-specific [K05692]
  128856877: actin-5, muscle-specific [K05692]
  128857310: actin, cytoplasmic A3a [K05692]
  128862125: actin, indirect flight muscle [K05692]
  128868764: actin-2, muscle-specific [K05692]
  Bap55 (128866600): actin-like protein 6B [K11652]
  BCL7-like (128856442): B-cell CLL/lymphoma 7 protein family member B [K25605]
  osa (128867531): trithorax group protein osa isoform X1 [K11653]
  d4 (128866146): zinc finger protein ubi-d4 B [K13196]
  Bap170 (128871587): AT-rich interactive domain-containing protein 2 [K11765]
  polybromo (128855286): protein polybromo-1 [K11757]
  Brd7-9 (128863872): bromodomain-containing protein 7 [K11723]
  Ino80 (128871805): chromatin-remodeling ATPase INO80 [K11665; EC 5.6.2.-]
  128865967: INO80 complex subunit B [K11666]
  128858503: INO80 complex subunit C [K11667]
  128858352: uncharacterized protein LOC128858352 [K11669]
  Rcd5 (128860983): microspherule protein 1 [K11674]
  Uch-L5 (128859979): ubiquitin carboxyl-terminal hydrolase isozyme L5 [K05610; EC 3.4.19.12]
  pont (128855677): ruvB-like helicase 1 [K04499; EC 5.6.2.4]
  rept (128860413): ruvB-like helicase 2 [K11338; EC 5.6.2.3]
  Arp5 (128866649): actin-related protein 5 [K11672]
  Arp8 (128858764): actin-related protein 8 [K11673]
  128870496: polycomb protein PHO-like [K09201]
  dom (128866230): helicase domino [K11661; EC 5.6.2.-]
  DMAP1 (128866024): DNA methyltransferase 1-associated protein 1 [K11324]
  Gas41 (128859904): YEATS domain-containing protein 4 [K11341]
  YL-1 (128854784): vacuolar protein sorting-associated protein 72 homolog [K11664]
  His2Av (128855222): histone H2A.v [K11251]
  128863325: histone H2A [K11251]
  128863326: histone H2A [K11251]
  128863487: histone H2A-like [K11251]
  128863605: histone H2A [K11251]
  128863609: histone H2A [K11251]
  128863610: histone H2A [K11251]
  128863689: histone H2A [K11251]
  128863972: histone H2A [K11251]
  128864112: histone H2A [K11251]
  128864228: histone H2A [K11251]
  128871236: histone H2A-like [K11251]
  128871237: histone H2A [K11251]
  128871238: histone H2A [K11251]
  128871239: histone H2A-like [K11251]
  128871324: histone H2A [K11251]
  128871325: histone H2A [K11251]
  128871326: histone H2A [K11251]
  128871327: histone H2A-like [K11251]
  Arp6 (128859243): actin-related protein 6 [K11662]
  128865830: zinc finger HIT domain-containing protein 1 [K11663]
  Nipped-A (128866214): transcription-associated protein 1 isoform X1 [K08874]
  MRG15 (128871732): mortality factor 4-like protein 1 [K11339]
  MrgBP (128865724): MRG/MORF4L-binding protein [K11343]
  Brd8 (128854822): bromodomain-containing protein 8 [K11321]
  Ing3 (128858038): inhibitor of growth protein 3 [K11319]
  E(Pc) (128867995): uncharacterized protein LOC128867995 [K11322]
  Eaf6 (128859741): chromatin modification-related protein MEAF6 [K11344]
  Tip60 (128858987): histone acetyltransferase Tip60 [K11304; EC 2.3.1.48]

The pathway described above: ATP-dependent chromatin remodeling - Anastrepha ludens (Mexican fruit fly)
KEGG pathway alud03082
Class: Genetic Information Processing > Chromosome
